# Sulfur metabolism - Diaphorobacter limosus
KEGG pathway dls00920
Organism: Diaphorobacter limosus (Prokaryotes > Bacteria > Betaproteobacteria > Diaphorobacter)
Projected from a reference pathway through KEGG orthologs, so not all of it need apply to this organism.
Class: Metabolism > Energy metabolism

Sulfur is an essential element for life and the metabolism of organic sulfur compounds plays an important role in the global sulfur cycle. Sulfur occurs in various oxidation states ranging from +6 in sulfate to -2 in sulfide (H2S). Sulfate reduction can occur in both an energy consuming assimilatory pathway and an energy producing dissimilatory pathway. The assimilatory pathway, which is found in a wide range of organisms, produces reduced sulfur compounds for the biosynthesis of S-containing amino acids and does not lead to direct excretion of sulfide. In the dissimilatory pathway, which is restricted to obligatory anaerobic bacterial and archaeal lineages, sulfate (or sulfur) is the terminal electron acceptor of the respiratory chain producing large quantities of inorganic sulfide. Both pathways start from the activation of sulfate by reaction with ATP to form adenylyl sulfate (APS). In the assimilatory pathway APS is converted to 3'-phosphoadenylyl sulfate (PAPS) and then reduced to sulfite, and sulfite is further reduced to sulfide by the assimilatory sulfite reductase. In the dissimilatory pathway APS is directly reduced to sulfite, and sulfite is further reduced to sulfide by the dissimilatory sulfite reductase. The capacity for oxidation of sulfur is quite widespread among bacteria and archaea, comprising phototrophs and chemolithoautotrophs. The SOX (sulfur-oxidation) system is a well-known sulfur oxidation pathway and is found in both photosynthetic and non-photosynthetic sulfur-oxidizing bacteria. Green sulfur bacteria and purple sulfur bacteria carry out anoxygenic photosynthesis with reduced sulfur compounds such as sulfide and elemental sulfur, as well as thiosulfate (in some species with the SOX system), as the electron donor for photoautotrophic growth. In some chemolithoautotrophic sulfur oxidizers (such as Thiobacillus denitrificans), it has been suggested that dissimilatory sulfur reduction enzymes operate in the reverse direction, forming a sulfur oxidation pathway from sulfite to APS and then to sulfate.

## Cysteine biosynthesis, serine => cysteine (module M00021, complete in this genome)
1. L-Serine => O-Acetyl-L-serine. L-Serine + Acetyl-CoA <=> O-Acetyl-L-serine + CoA (R00586, EC 2.3.1.30). Catalysed by serine O-acetyltransferase: cysE (P4826_18035).
2. O-Acetyl-L-serine + Hydrogen sulfide => L-Cysteine. O-Acetyl-L-serine + Hydrogen sulfide <=> L-Cysteine + Acetate (R00897, EC 2.5.1.47). Catalysed by cysteine synthase: cysK (P4826_09520), P4826_19405.

## Assimilatory sulfate reduction, sulfate => H2S (module M00176, partly present)
1. Sulfate <=> Adenylyl sulfate. ATP + Sulfate <=> Diphosphate + Adenylyl sulfate (R00529, EC 2.7.7.4). Catalysed by sulfate adenylyltransferase subunit 1: P4826_05010; sulfate adenylyltransferase subunit 2: cysD (P4826_05005).
2. Adenylyl sulfate => 3'-Phosphoadenylyl sulfate. Reaction R00509. No gene is listed for this step.
3. 3'-Phosphoadenylyl sulfate => Sulfite. Thioredoxin + 3'-Phosphoadenylyl sulfate <=> Thioredoxin disulfide + Sulfite + Adenosine 3',5'-bisphosphate (R02021, EC 1.8.4.8). Catalysed by phosphoadenosine phosphosulfate reductase: P4826_05000.
4. Sulfite <=> Hydrogen sulfide. Hydrogen sulfide + 3 NADP+ + 3 H2O <=> Sulfite + 3 NADPH + 3 H+ (R00858, EC 1.8.1.2). Catalysed by sulfite reductase (NADPH) flavoprotein alpha-component: P4826_13470; sulfite reductase (NADPH) hemoprotein beta-component: P4826_04990.

## Dimethylsulfoniopropionate (DMSP) degradation, demethylation pathway, DMSP => methanethiol (module M00990, partly present)
1. S,S-Dimethyl-beta-propiothetin => 3-(Methylthio)propanoate. Reaction R10333. No gene is listed for this step.
2. 3-(Methylthio)propanoate => 3-(Methylthio)propanoyl-CoA. ATP + 3-(Methylthio)propanoate + CoA <=> AMP + Diphosphate + 3-(Methylthio)propanoyl-CoA (R10820, EC 6.2.1.44). Catalysed by 3-(methylthio)propionyl---CoA ligase: P4826_04900, P4826_19330.
3. 3-(Methylthio)propanoyl-CoA => 3-(Methylthio)acryloyl-CoA. 3-(Methylthio)propanoyl-CoA + Acceptor <=> 3-(Methylthio)acryloyl-CoA + Reduced acceptor (R11130, EC 1.3.99.41). Catalysed by 3-(methylsulfanyl)propanoyl-CoA dehydrogenase: P4826_01350, P4826_14095, P4826_15875.
4. 3-(Methylthio)acryloyl-CoA => Methanethiol + Acetaldehyde. Reaction R10936. No gene is listed for this step.

## Further reactions
* Thiosulfate => Sulfate. Thiosulfate + 5 H2O + 8 Ferricytochrome c <=> 2 Sulfate + 8 Ferrocytochrome c + 10 H+ (R10151). Catalysed by L-cysteine S-thiosulfotransferase: soxA (P4826_07140); L-cysteine S-thiosulfotransferase: soxX (P4826_07145); S-sulfosulfanyl-L-cysteine sulfohydrolase: soxB (P4826_07150); sulfane dehydrogenase subunit SoxC: soxC (P4826_07120); sulfur-oxidizing protein SoxY: soxY (P4826_07130), P4826_08290, P4826_09910; sulfur-oxidizing protein SoxZ: soxZ (P4826_07135), P4826_08295; S-disulfanyl-L-cysteine oxidoreductase SoxD: P4826_07125.
* Hydrogen sulfide => Sulfur. Hydrogen sulfide + 2 Ferricytochrome c <=> Sulfur + 2 Ferrocytochrome c + 2 H+ (R09499, EC 1.8.2.3). Catalysed by sulfide dehydrogenase [flavocytochrome c] flavoprotein chain: P4826_09890, P4826_19445; cytochrome subunit of sulfide dehydrogenase: P4826_09885, P4826_19450.
* O-Succinyl-L-homoserine + Hydrogen sulfide => Succinate + L-Homocysteine. O-Succinyl-L-homoserine + Hydrogen sulfide <=> L-Homocysteine + Succinate (R01288, EC 2.5.1.-). Catalysed by O-succinylhomoserine sulfhydrylase: P4826_01800.
* Hydrogen sulfide => Polysulfide. n Hydrogen sulfide + n Quinone <=> Polysulfide + n Hydroquinone (R10152, EC 1.8.5.4). Catalysed by sulfide:quinone oxidoreductase: P4826_00260, P4826_04070.
* Thiosulfate => Sulfite. Thiosulfate + Cyanide ion <=> Sulfite + Thiocyanate (R01931, EC 2.8.1.1). Catalysed by thiosulfate/3-mercaptopyruvate sulfurtransferase: P4826_06570, P4826_17970.
* L-Homoserine => O-Succinyl-L-homoserine. Succinyl-CoA + L-Homoserine <=> CoA + O-Succinyl-L-homoserine (R01777, EC 2.3.1.46). Catalysed by homoserine O-acetyltransferase/O-succinyltransferase: P4826_13215.

## Other genes on the map
* P4826_03135: sulfate ABC transporter substrate-binding protein [K02048]
* P4826_10360: sulfate ABC transporter substrate-binding protein [K23163]
* cysT (P4826_03140): (GenBank) sulfate ABC transporter permease subunit CysT [K02046]
* cysW (P4826_03145): (GenBank) sulfate ABC transporter permease subunit CysW [K02047]
* P4826_03150: sulfate ABC transporter ATP-binding protein [K02045; EC 7.3.2.3]

## Modules complete in this genome
* Cysteine biosynthesis, serine => cysteine (M00021)
* Sulfur oxidation, SOX system, thiosulfate => sulfate (M00595)
* Sulfide oxidation, sulfide => sulfur (M00985)
